(R)-mevalonate degradation in Kaistella jeonii

Class: Metabolic intermediate metabolism. Proteins placed by automatic annotation (unreviewed entries).

Other members. Genes: OA86_14210 (A0A0C1CX00)
